One subsystem of 293424.17 (emmamglass/bacterialvaginosis_interactions), a genome-scale metabolic model of uncultured Gardnerella sp.: 32 reactions and 33 genes.
The model file names no subsystems; reactions are grouped by the subsystem or pathway that their identifiers have in BiGG, VMH, KEGG or MetaCyc, so a group may be only a fragment of its pathway.
Gene identifiers with a prefix, such as gvg:HMPREF0421_20757, appear to be sequence matches in KEGG and can belong to other species.

1. CARBPSYN-RXN, EC 6.3.5.5
   H2O + 2 ATP + L-Glutamine + H2CO3 → 2 ADP + Phosphate + L-Glutamate + 2 H+ + Carbamoylphosphate  (cytosol)
   Genes: haxi:HAALTHF_04080n or gvg:HMPREF0421_20757 or gvh:HMPREF9231_0806

2. ASPCARBTRANS-RXN, EC 2.1.3.2
   L-Aspartate + Carbamoylphosphate → Phosphate + H+ + N-Carbamoyl-L-aspartate  (cytosol)
   Genes: gva:HMPREF0424_0927

3. Dihydroorotase, EC 3.5.2.3
   N-Carbamoyl-L-aspartate + H+ ⇌ S-Dihydroorotate + H2O  (cytosol)
   Genes: gva:HMPREF0424_0926

4. (S)-dihydroorotate:quinone oxidoreductase, EC 1.3.5.2
   Chinone + S-Dihydroorotate ⇌ Orotate + Quinol  (cytosol)
   Genes: gva:HMPREF0424_0305

5. OPRT, EC 2.4.2.10
   Orotidylic acid + PPi + H+ ⇌ PRPP + Orotate  (cytosol)
   Genes: gvh:HMPREF9231_0811 or bla:BLA_0674

6. UMP diphosphorylase, EC 2.4.2.9
   Uracil + PRPP → PPi + H+ + UMP  (cytosol)
   Genes: gvg:HMPREF0421_20089

7. Rxnqt-4150, EC 3.1.3.5
   H2O + UMP → Uridine + Phosphate  (cytosol)
   Genes: bih:BIP78_1623

8. Uridine:Phosphate Alpha-D-Ribosyltransferase, EC 2.4.2.2, 2.4.2.3
   Phosphate + Uridine ⇌ Uracil + Ribose 1-phosphate  (cytosol)
   Genes: psyt:DSAG12_03462

9. deoxyuridine:orthophosphate 2-deoxy-D-ribosyltransferase, EC 2.4.2.1, 2.4.2.23, 2.4.2.3
   Phosphate + Deoxyuridine ⇌ deoxyribose-1-phosphate + Uracil  (cytosol)
   Genes: psyt:DSAG12_03462

10. dTTP:uridine 5'-phosphotransferase, EC 2.7.1.48
   TTP + Uridine ⇌ H+ + UMP + dTDP  (cytosol)

11. Ump Kinase, EC 2.7.4.14, 2.7.4.22, 2.7.4.4
   ATP + H+ + UMP ⇌ ADP + UDP  (cytosol)
   Genes: cez:CBP52_04875 or gvg:HMPREF0421_20809

12. Thymidylate Kinase, EC 2.7.4.12, 2.7.4.13, 2.7.4.9
   dTMP + ATP + H+ ⇌ dTDP + ADP  (cytosol)
   Genes: gva:HMPREF0424_1272

13. (S)-Dihydroorotate:Nad+ Oxidoreductase, EC 1.3.1.14, 1.3.3.2
   NAD + S-Dihydroorotate ⇌ NADH + H+ + Orotate  (cytosol)
   Genes: mmet:MCMEM_1677 or gva:HMPREF0424_0923

14. ATP:pseudouridine 5'-phosphotransferase, EC 2.7.1.83
   Pseudouridine + ATP ⇌ Pseudouridine 5'-phosphate + ADP + H+  (cytosol)
   Genes: gva:HMPREF0424_0317

15. 5'-Nucleotidase (Dcmp), EC 3.1.3.-, 3.1.3.5
   dCMP + H2O → Deoxycytidine + Phosphate  (cytosol)
   Genes: bih:BIP78_1623

16. Cytidine-5'-Monophosphate Phosphohydrolase, EC 3.1.3.5, 3.1.3.91
   H2O + CMP → Cytidine + Phosphate  (cytosol)
   Genes: bih:BIP78_1623

17. Cytidine-5'-Monophosphate Phosphoribohydrolase, EC 3.2.2.10
   H2O + CMP ⇌ Cytosine + alpha-D-Ribose 5-phosphate  (cytosol)
   Genes: lus:E5843_10880

18. Dctp Deaminase, EC 3.5.4.13
   dCTP + H2O + H+ ⇌ NH3 + dUTP  (cytosol)
   Genes: gva:HMPREF0424_1348

19. Dutp Pyrophosphatase, EC 3.6.1.19, 3.6.1.23
   dUTP + H2O → PPi + 2 H+ + dUMP  (cytosol)
   Genes: gva:HMPREF0424_0703 or hadh:FRZ61_49710 or cst:CLOST_0588 or gva:HMPREF0424_0340

20. ATP:dUMP phosphotransferase, EC 2.7.4.4, 2.7.4.9
   dUMP + ATP + H+ ⇌ dUDP + ADP  (cytosol)
   Genes: gva:HMPREF0424_1272

21. 2'-Deoxyuridine 5'-diphosphate:oxidized-thioredoxin, EC 1.17.4.1
   UDP + trdrd ⇌ H2O + dUDP + trdox  (cytosol)
   Genes: naa:Nps_03390 or gva:HMPREF0424_0176 or gvh:HMPREF9231_0189

22. Thioredoxin Reductase (Nadph), EC 1.6.4.5, 1.8.1.9
   trdox + NADPH + H+ ⇌ trdrd + NADP  (cytosol)
   Genes: mcb:Mycch_2458 or tmar:MARIT_0467 or gvg:HMPREF0421_20118

23. 2'-Deoxycytidine diphosphate:oxidized-thioredoxin 2'-oxidoreductase, EC 1.17.4.1
   CDP + trdrd ⇌ dCDP + H2O + trdox  (cytosol)
   Genes: naa:Nps_03390 or gva:HMPREF0424_0176 or gvh:HMPREF9231_0189

24. Cytidylate Kinase, EC 2.7.4.14, 2.7.4.25
   ATP + H+ + dCMP ⇌ ADP + dCDP  (cytosol)
   Genes: cez:CBP52_04875

25. 5'-Nucleotidase (Dump), EC 3.1.3.5
   H2O + dUMP → Deoxyuridine + Phosphate  (cytosol)
   Genes: bih:BIP78_1623

26. 5,10-Methylenetetrahydrofolate:dUMP C-methyltransferase, EC 2.1.1.45
   5-10-Methylenetetrahydrofolate + dUMP → dTMP + Dihydrofolate  (cytosol)
   Genes: gva:HMPREF0424_0404

27. 5'-nucleotidase (dTMP), EC 3.1.3.35, 3.1.3.5
   H2O + dTMP → Thymidine + Phosphate  (cytosol)
   Genes: bih:BIP78_1623

28. ODCase, EC 4.1.1.23
   H+ + Orotidylic acid → CO2 + UMP  (cytosol)
   Genes: gva:HMPREF0424_0925 or gvg:HMPREF0421_20759

29. Cytidylate Kinase, EC 2.7.4.14, 2.7.4.25
   ATP + CMP + H+ ⇌ ADP + CDP  (cytosol)
   Genes: cez:CBP52_04875

30. CTP synthase, EC 6.3.4.2
   H2O + ATP + L-Glutamine + UTP → CTP + ADP + Phosphate + L-Glutamate + 2 H+  (cytosol)
   Genes: gvg:HMPREF0421_21084

31. CTP aminohydrolase, EC 3.5.4.13
   H2O + CTP + H+ ⇌ NH3 + UTP  (cytosol)
   Genes: gva:HMPREF0424_1348

32. Utp:Ammonia Ligase (Adp-Forming), EC 6.3.4.2
   ATP + NH3 + UTP → ADP + Phosphate + CTP + 2 H+  (cytosol)
   Genes: gvg:HMPREF0421_21084

Subsystem: Pyrimidine metabolism